Protein homeostasis > ubiquitin-proteasome system > ubiquitin-fold protein conjugation > Cullin-based ubiquitylation complexes > SKP1-CUL1-FBX (SCF) E3 ubiquitin ligase complexes > UBQ-E2-recruiting component RBX1
Zoysia japonica ssp. nagirizaki, MapMan bin assignment (PLAZA 5.0)

Identifier: 19.2.2.8.1.3
Parent bin: Protein homeostasis > ubiquitin-proteasome system > ubiquitin-fold protein conjugation > Cullin-based ubiquitylation complexes > SKP1-CUL1-FBX (SCF) E3 ubiquitin ligase complexes

Genes assigned to this bin (2):
- Zjn_sc00005.1.g08200.1.sm.mkhc
- Zjn_sc00043.1.g01030.1.sm.mkhc
